One subsystem of EMBL GEMs Paucisalibacillus globulus DSM 18846, a genome-scale metabolic model of Paucisalibacillus globulus DSM 18846: 5 reactions and 3 genes.
The model file names no subsystems; reactions are grouped by the subsystem or pathway that their identifiers have in BiGG, VMH, KEGG or MetaCyc, so a group may be only a fragment of its pathway.

1. Acyl Carrier Protein Synthase, EC 3.6.1.-
   CoA + H2O -> 2 H+ + Pantetheine 4'-phosphate + Adenosine 3',5'-bisphosphate  (cytosol)
   Genes: WP_026907904.1

2. Hydroxymethylpyrimidine kinase (CTP)
   4-Amino-5-hydroxymethyl-2-methylpyrimidine + CTP -> 4-Amino-2-methyl-5-phosphomethylpyrimidine + CDP + H+  (cytosol)
   Genes: WP_026908330.1

3. Hydroxymethylpyrimidine kinase (UTP)
   4-Amino-5-hydroxymethyl-2-methylpyrimidine + UTP -> 4-Amino-2-methyl-5-phosphomethylpyrimidine + H+ + UDP  (cytosol)
   Genes: WP_026908330.1

4. Hydroxymethylpyrimidine kinase (GTP)
   4-Amino-5-hydroxymethyl-2-methylpyrimidine + GTP -> 4-Amino-2-methyl-5-phosphomethylpyrimidine + GDP + H+  (cytosol)
   Genes: WP_026908330.1

5. Phosphopantothenate-cysteine ligase, EC 6.3.2.5
   D-4'-Phosphopantothenate + CTP + L-Cysteine -> N-((R)-4-Phosphopantothenoyl)-L-cysteine + CDP + H+ + Phosphate  (cytosol)
   Genes: WP_026906064.1

Subsystem: Vitamins and Cofactor Biosynthesis